Organism: Desulfallas thermosapovorans DSM 6562. Proteins placed by automatic annotation (unreviewed entries).

Sub-pathway: ppGpp from GTP
Step 1 of 2: GTP diphosphokinase (EC 2.7.6.5). Genes: LX24_01831 (A0A5S4ZQW1)
  GTP + ATP = guanosine 3'-diphosphate 5'-triphosphate + AMP [RHEA:22088]

Pathway: ppGpp biosynthesis (purine metabolism) in Desulfallas thermosapovorans DSM 6562.
